cytidylyl molybdenum cofactor sulfurylation

Organism: Streptococcus thermophilus CBC-S77
Source: Streptococcus_thermophilus_CBC_S77_PGDB PathoLogic 1.0 (computationally predicted pathway/genome database)

Steps:
1. cytidylyl molybdenum cofactor (trioxo) + a cytidylyl molybdenum cofactor chaperone => a [cytidylyl molybdenum cofactor chaperone]-cytidylyl molybdenum cofactor (RXN-21561)
   no enzyme is linked to this step in the database
2. L-cysteine + a [cytidylyl molybdenum cofactor chaperone]-cytidylyl molybdenum cofactor + a reduced two electron carrier => L-alanine + a [cytidylyl molybdenum cofactor chaperone]-cytidylyl molybdenum cofactor (sulfo-dioxo) + H2O + an oxidized electron carrier (EC 2.8.1.7; RXN-21560)
   enzyme: Cysteine desulfurase IscS, encoded by iscS_1 (NDNNOAAD_00541), iscS_2 (NDNNOAAD_01114)
   enzyme: Cysteine desulfurase SufS, encoded by sufS (NDNNOAAD_00691)

Genes (3): iscS_1, sufS, iscS_2

Identifier: PWY-8165
Synonyms: sulfo-cytidylyl molybdopterin cofactor biosynthesis; MCD sulfulylation
Pathway class: Molybdenum-Containing Cofactor Biosynthesis
Evidence: computational
